One subsystem of EMBL GEMs Alysiella crassa DSM 2578, a genome-scale metabolic model of Alysiella crassa DSM 2578: 3 reactions and 2 genes.
The model file names no subsystems; reactions are grouped by the subsystem or pathway that their identifiers have in BiGG, VMH, KEGG or MetaCyc, so a group may be only a fragment of its pathway.

1. DCTP deaminase, EC 3.5.4.13
   CTP + H+ + H2O -> Ammonium + UTP  (cytosol)
   Genes: WP_034290827.1

2. Nucleoside-triphosphatase (UTP), EC 3.6.1.5
   H2O + UTP -> H+ + Phosphate + UDP  (cytosol)
   Genes: WP_051968519.1

3. ITP:cytidine 5'-phosphotransferase, EC 2.7.1.48
   Cytidine + ITP -> CMP + H+ + IDP  (cytosol)

Subsystem: Pyrimidine metabolism